ITGB2: predicted functional interactions
Reactome functional interaction network. Organism: Homo sapiens.

ITGB2 has a predicted functional interaction (classifier score) with BIN2 (0.92), BTK (0.89), C3AR1 (0.89), CCR1 (0.89), CCR5 (0.93), CD151 (0.89), CD163 (0.94), CD33 (0.90), CD4 (0.89), CD53 (0.88), CD84 (0.90), CORO1A (0.90), FCGR1A (0.89), FERMT3 (0.90), FGR (0.89), FPR3 (0.93), GPR65 (0.89), ITGB3 (0.91), LILRB2 (0.88), LY86 (0.91), MSR1 (0.90), MYO1G (0.88), NCF4 (0.89), NFAM1 (0.89), NLRC4 (0.89), PLEK (0.93), PRKCB (0.88), RDX (0.91), SIGLEC10 (0.88), SIGLEC7 (0.92), SIGLEC9 (0.93), SYK (0.91), TLN2 (0.91), TLR8 (0.96), VAV1 (0.91).